AMP biosynthesis via de novo pathway in Robertmurraya kyonggiensis

Class: Purine metabolism. Proteins placed by automatic annotation (unreviewed entries).

Sub-pathway: AMP from IMP
Step 1 of 2: adenylosuccinate synthase (EC 6.3.4.4). Genes: purA (FA727_11430, A0A4V5P127)
  IMP + L-aspartate + GTP = N(6)-(1,2-dicarboxyethyl)-AMP + GDP + phosphate + 2 H(+) [RHEA:15753]
Step 2 of 2: adenylosuccinate lyase (EC 4.3.2.2). Genes: purB (FA727_21490, A0A4U1CZD8)
  (2S)-2-[5-amino-1-(5-phospho-beta-D-ribosyl)imidazole-4-carboxamido]succinate = 5-amino-1-(5-phospho-beta-D-ribosyl)imidazole-4-carboxamide + fumarate [RHEA:23920]
  N(6)-(1,2-dicarboxyethyl)-AMP = fumarate + AMP [RHEA:16853]
